Organism: Lotus japonicus
Source: PlantRegMap
Method: promoter scan with the factor's binding motif, no further support

Genes with the motif in their promoter (1012):
Lj2g3v2365740, Lj3g3v2148260, Lj0g3v0170969, Lj0g3v0279119, Lj0g3v0285409, Lj6g3v1028530, Lj0g3v0112219, Lj2g3v1550180, Lj0g3v0277579, Lj0g3v0135489, Lj1g3v1182240, Lj0g3v0223989, Lj2g3v1756030, Lj0g3v0145349, Lj3g3v2309910, Lj1g3v3317540, Lj1g3v1380910, Lj1g3v2942060, Lj4g3v2406420, Lj2g3v0632070, Lj1g3v1183480, Lj0g3v0013219, Lj1g3v1526250, Lj2g3v1168870, Lj0g3v0060069,
Lj1g3v0426830, Lj2g3v1801900, Lj3g3v2740690, Lj0g3v0260409, Lj1g3v1183580, Lj1g3v3063850, Lj0g3v0172399, Lj2g3v1646640, Lj3g3v3511360, Lj5g3v0526540, Lj0g3v0009719, Lj4g3v0472860, Lj2g3v1469800, Lj2g3v3245760, Lj2g3v1988660, Lj0g3v0125879, Lj4g3v1083980, Lj0g3v0085399, Lj1g3v1134030, Lj0g3v0168939, Lj3g3v3236730, Lj0g3v0146989, Lj5g3v0713350, Lj2g3v2001900, Lj1g3v4850510,
Lj0g3v0235679, Lj5g3v1037110, Lj6g3v0574370, Lj0g3v0160019, Lj2g3v1366120, Lj5g3v0802970, Lj4g3v0254280, Lj0g3v0118219, Lj1g3v0449030, Lj6g3v1422200, Lj0g3v0090769, Lj0g3v0101859, Lj6g3v1491450, Lj3g3v2661960, Lj4g3v0816830, Lj6g3v0884310, Lj2g3v0549930, Lj6g3v1753300, Lj4g3v1273570, Lj1g3v2125940, Lj0g3v0267089, Lj0g3v0021829, Lj0g3v0023079, Lj1g3v3091520, Lj3g3v3213230,
Lj3g3v1605090, Lj3g3v3213300, Lj4g3v3014750, Lj1g3v3018850, Lj1g3v1786330, Lj0g3v0131929, Lj3g3v1101530, Lj0g3v0174999, Lj0g3v0277529, Lj0g3v0246269, Lj1g3v1376630, Lj4g3v1539340, Lj0g3v0014839, Lj2g3v0136390, Lj2g3v2677980, Lj2g3v2013130, Lj3g3v2809890, Lj3g3v3725530, Lj2g3v1550570, Lj3g3v0965440, Lj0g3v0180339, Lj3g3v3085950, Lj4g3v1108320, Lj1g3v3870670, Lj0g3v0014819,
Lj4g3v0816840, Lj2g3v2926340, Lj0g3v0193959, Lj0g3v0156739, Lj0g3v0123659, Lj0g3v0145289, Lj0g3v0283749, Lj1g3v3642030, Lj4g3v2628760, Lj4g3v1333450, Lj0g3v0206049, Lj0g3v0199339, Lj0g3v0013919, Lj1g3v2942040, Lj2g3v3034020, Lj0g3v0203849, Lj2g3v3261170, Lj1g3v0437880, Lj2g3v1002660, Lj0g3v0069689, Lj0g3v0004969, Lj2g3v0855390, Lj0g3v0210259, Lj2g3v0104750, Lj0g3v0217689,
Lj4g3v2573790, Lj4g3v0575430, Lj1g3v0318200, Lj5g3v0817360, Lj1g3v0095320, Lj3g3v2027070, Lj0g3v0142089, Lj3g3v1074950, Lj0g3v0246589, Lj3g3v0755410, Lj0g3v0072309, Lj5g3v0433730, Lj5g3v0875730, Lj1g3v4830450, Lj3g3v2320700, Lj3g3v1581600, Lj2g3v0360370, Lj0g3v0174549, Lj3g3v0966270, Lj0g3v0083459, Lj4g3v1153100, Lj2g3v2001890, Lj6g3v1693410, Lj0g3v0157449, Lj3g3v2990290,
Lj0g3v0043319, Lj1g3v3441430, Lj2g3v2364690, Lj0g3v0062099, Lj4g3v0620180, Lj3g3v0755390, Lj6g3v0574840, Lj4g3v1881840, Lj2g3v1058200, Lj0g3v0245459, Lj4g3v0620560, Lj5g3v1596260, Lj0g3v0254779, Lj0g3v0120379, Lj2g3v0691440, Lj4g3v2313630, Lj1g3v4954930, Lj0g3v0279469, Lj2g3v0704950, Lj2g3v2017400, Lj2g3v2661640, Lj0g3v0076499, Lj3g3v0427300, Lj2g3v0439110, Lj0g3v0002169,
Lj3g3v2027110, Lj5g3v0108750, Lj3g3v2887130, Lj2g3v3223980, Lj1g3v1786320, Lj3g3v1378000, Lj1g3v2282740, Lj0g3v0059679, Lj2g3v3164050, Lj0g3v0032299, Lj2g3v0777390, Lj2g3v0813090, Lj0g3v0128129, Lj3g3v1581590, Lj0g3v0000059, Lj4g3v3018420, Lj0g3v0277839, Lj3g3v0180790, Lj4g3v0484520, Lj5g3v0780680, Lj0g3v0083819, Lj1g3v2141080, Lj0g3v0279259, Lj4g3v2136010, Lj0g3v0250569,
Lj0g3v0087789, Lj0g3v0240539, Lj4g3v0510200, Lj5g3v0616410, Lj3g3v1855360, Lj2g3v3319290, Lj4g3v2017250, Lj2g3v3223900, Lj1g3v2372360, Lj3g3v0684930, Lj0g3v0110559, Lj1g3v2093170, Lj5g3v2113440, Lj3g3v2723740, Lj1g3v2035240, Lj0g3v0138889, Lj1g3v0672660, Lj5g3v0975510, Lj3g3v3260400, Lj5g3v0628100, Lj4g3v1880930, Ljmitog3v0000070, Lj0g3v0067179, Lj6g3v1574600, Lj2g3v2233030,
Lj4g3v2631010, Lj0g3v0063669, Lj1g3v1479450, Lj0g3v0267329, Lj1g3v2941870, Lj1g3v0775790, Lj6g3v0003460, Lj5g3v2152830, Lj3g3v1993790, Lj3g3v1340400, Lj2g3v0854120, Lj0g3v0079279, Lj0g3v0228129, Lj3g3v3527530, Lj0g3v0196539, Lj0g3v0228349, Lj6g3v0779810, Lj0g3v0152599, Lj2g3v1717650, Lj2g3v1389320, Lj6g3v0740010, Lj0g3v0187119, Lj0g3v0233539, Lj1g3v4093380, Lj3g3v3557190,
Lj0g3v0067199, Lj1g3v4129300, Lj1g3v4554550, Lj0g3v0075849, Lj3g3v2693070, Lj2g3v0912010, Lj0g3v0096319, Lj1g3v4093510, Lj2g3v1644360, Lj3g3v0718360, Lj0g3v0079359, Lj0g3v0134579, Lj3g3v0597300, Lj1g3v2036540, Lj3g3v0755400, Lj0g3v0139569, Lj5g3v1004220, Lj2g3v0039050, Lj2g3v0190540, Lj2g3v1013060, Lj4g3v2618290, Lj2g3v0078830, Lj4g3v2860560, Lj1g3v4917420, Lj0g3v0125059,
Lj0g3v0046409, Lj1g3v0112900, Lj2g3v1691060, Lj0g3v0106869, Lj6g3v0259750, Lj0g3v0229799, Lj0g3v0127199, Lj0g3v0278419, Lj1g3v0913180, Lj1g3v0414810, Lj4g3v0445360, Lj4g3v0880250, Lj6g3v1966360, Lj1g3v4226790, Lj0g3v0211039, Lj4g3v1736070, Lj2g3v1468170, Lj0g3v0250329, Lj6g3v1078420, Lj2g3v0912030, Lj4g3v2313610, Lj1g3v2809430, Lj3g3v3527040, Lj0g3v0021629, Lj1g3v3289990,
Lj0g3v0129859, Lj0g3v0206159, Lj2g3v0439120, Lj3g3v0821470, Lj0g3v0075049, Lj1g3v2942230, Lj3g3v2661970, Lj2g3v1019730, Lj6g3v0326350, Lj0g3v0006019, Lj1g3v3116530, Lj2g3v3106280, Lj1g3v3441350, Lj0g3v0238309, Lj3g3v1982310, Lj6g3v1934120, Lj4g3v0485110, Lj0g3v0265649, Lj0g3v0002439, Lj5g3v0473560, Lj1g3v3946000, Lj0g3v0035999, Lj4g3v0709700, Lj1g3v4807380, Lj3g3v3363110,
Lj0g3v0136499, Lj4g3v1151780, Lj0g3v0119559, Lj0g3v0277959, Lj4g3v0631160, Lj0g3v0107199, Lj3g3v2809770, Lj0g3v0007139, Lj4g3v1983630, Lj0g3v0159449, Lj0g3v0097179, Lj4g3v1090540, Lj5g3v1463380, Lj0g3v0127189, Lj0g3v0278059, Lj0g3v0191099, Lj0g3v0231819, Lj0g3v0060859, Lj0g3v0176949, Lj4g3v1985750, Lj0g3v0204339, Lj2g3v1194210, Lj0g3v0284359, Lj2g3v0319400, Lj4g3v1880590,
Lj3g3v0966260, Lj0g3v0161639, Lj1g3v3975760, Lj5g3v1956860, Lj5g3v1003980, Lj3g3v3527220, Lj1g3v3943520, Lj0g3v0191469, Lj0g3v0187989, Lj0g3v0069679, Lj0g3v0273109, Lj1g3v2358950, Lj4g3v1273580, Lj0g3v0269629, Lj2g3v1472980, Lj4g3v0412630, Lj5g3v1927280, Lj5g3v1003930, Lj1g3v4765190, Lj1g3v2036520, Lj0g3v0251859, Lj0g3v0246239, Lj1g3v2842360, Lj5g3v2179920, Lj4g3v0484490,
Lj2g3v3007570, Lj4g3v1151770, Lj0g3v0196069, Lj0g3v0071809, Lj0g3v0007499, Lj0g3v0127889, Lj3g3v2443260, Lj0g3v0202979, Lj2g3v1499240, Lj4g3v1335650, Lj0g3v0061509, Lj1g3v1183560, Lj0g3v0083209, Lj0g3v0074919, Lj3g3v0821400, Lj0g3v0220249, Lj3g3v1517420, Lj0g3v0071469, Lj4g3v0073730, Lj1g3v0851740, Lj1g3v4515930, Lj6g3v0920740, Lj3g3v2484120, Lj0g3v0063229, Lj0g3v0076919,
Lj0g3v0162399, Lj5g3v1853280, Lj0g3v0162979, Lj0g3v0076339, Lj1g3v1357940, Lj2g3v3149210, Lj2g3v2675950, Lj0g3v0261789, Lj2g3v3071910, Lj0g3v0107699, Lj5g3v0780690, Lj4g3v0445490, Lj3g3v2660890, Lj0g3v0285869, Lj2g3v3007540, Lj4g3v3043790, Lj4g3v1880310, Lj0g3v0143719, Lj2g3v0738550, Lj1g3v1091140, Lj0g3v0280779, Lj0g3v0236849, Lj0g3v0279899, Lj0g3v0265959, Lj2g3v1338860,
Lj2g3v2661630, Lj0g3v0087349, Lj5g3v1873020, Lj0g3v0217049, Lj0g3v0106289, Lj2g3v2001880, Lj0g3v0200059, Lj4g3v0119660, Lj4g3v0744870, Lj3g3v2706680, Lj0g3v0098609, Lj4g3v1314990, Lj3g3v1770760, Lj1g3v0579740, Lj0g3v0155769, Lj1g3v0416170, Lj5g3v2182260, Lj0g3v0272669, Lj2g3v2447140, Lj0g3v0087289, Lj2g3v2416030, Lj6g3v1449710, Lj4g3v2578290, Lj0g3v0043369, Lj0g3v0016619,
Lj4g3v0575190, Lj2g3v3339360, Lj0g3v0199349, Lj0g3v0201709, Lj2g3v2647200, Lj0g3v0112629, Lj5g3v0746930, Lj5g3v0868210, Lj5g3v0855710, Lj0g3v0124989, Lj6g3v2019770, Lj0g3v0198899, Lj5g3v0409290, Lj1g3v4764280, Lj4g3v2267480, Lj0g3v0015269, Lj4g3v0072390, Lj0g3v0170499, Lj1g3v5062660, Lj0g3v0156909, Lj2g3v0227020, Lj1g3v1207770, Lj0g3v0251849, Lj0g3v0094779, Lj1g3v4579030,
Lj1g3v2626230, Lj4g3v1335350, Lj5g3v0658240, Lj3g3v1886320, Lj0g3v0239669, Lj1g3v1785910, Lj4g3v0288340, Lj0g3v0097509, Lj0g3v0261799, Lj0g3v0160889, Lj1g3v2862760, Lj1g3v4753200, Lj2g3v3224230, Lj3g3v3338510, Lj1g3v2282750, Lj0g3v0240549, Lj4g3v0119670, Lj4g3v0149430, Lj5g3v0952200, Lj1g3v1303710, Lj5g3v1003970, Lj0g3v0234439, Lj5g3v1889480, Lj1g3v4703000, Lj4g3v1050040,
Lj0g3v0258119, Lj3g3v2995950, Lj4g3v1329890, Lj5g3v1222620, Lj0g3v0008979, Lj5g3v0529040, Lj6g3v0227350, Lj5g3v0404910, Lj6g3v1491470, Lj6g3v0961540, Lj0g3v0263649, Lj1g3v3020910, Lj6g3v1028710, Lj0g3v0143709, Lj6g3v0819120, Lj4g3v2337930, Lj0g3v0151219, Lj0g3v0193859, Lj4g3v1881830, Lj0g3v0089659, Lj5g3v0406130, Lj6g3v1693450, Lj0g3v0088839, Lj3g3v0821250, Lj1g3v4528350,
Lj0g3v0276709, Lj0g3v0055939, Lj0g3v0238099, Lj1g3v4093540, Lj0g3v0223899, Lj1g3v4983060, Lj2g3v2277520, Lj5g3v2045870, Lj0g3v0223419, Lj1g3v3975670, Lj5g3v0670040, Lj5g3v2099680, Lj4g3v0709710, Lj3g3v2576820, Lj0g3v0173499, Lj6g3v1094800, Lj1g3v4578880, Lj0g3v0061619, Lj6g3v0259740, Lj0g3v0283289, Lj4g3v2511790, Lj0g3v0088829, Lj0g3v0121689, Lj4g3v3082770, Lj0g3v0210239,
Lj3g3v0797500, Lj5g3v1957020, Lj4g3v0072360, Lj6g3v0326340, Lj4g3v2618200, Lj0g3v0224209, Lj1g3v0318210, Lj0g3v0044039, Lj0g3v0244329, Lj5g3v0855720, Lj1g3v5038220, Lj0g3v0125049, Lj0g3v0042149, Lj0g3v0208109, Lj6g3v1934110, Lj1g3v0152340, Lj5g3v2133760, Lj5g3v1770450, Lj0g3v0141619, Lj3g3v1377990, Lj0g3v0249889, Lj0g3v0132979, Lj4g3v2374770, Lj0g3v0207029, Lj1g3v3833820,
Lj4g3v1273550, Lj0g3v0265329, Lj4g3v1330090, Lj4g3v0707630, Lj0g3v0095579, Lj3g3v0950530, Lj1g3v1798810, Lj2g3v1984350, Lj1g3v3445310, Lj0g3v0115409, Lj0g3v0171249, Lj0g3v0241799, Lj6g3v1094780, Lj3g3v2740680, Lj1g3v2126140, Lj0g3v0106269, Lj3g3v2385420, Lj0g3v0249029, Lj0g3v0149009, Lj0g3v0056249, Lj3g3v3475740, Lj5g3v1330840, Lj0g3v0253879, Lj4g3v0744860, Lj4g3v2215540,
Lj0g3v0167209, Lj4g3v0072400, Lj0g3v0038429, Lj1g3v5021080, Lj0g3v0150279, Lj1g3v4862940, Lj0g3v0275029, Lj1g3v2125950, Lj0g3v0004359, Lj0g3v0264709, Lj2g3v0609770, Lj3g3v2661980, Lj2g3v0878990, Lj2g3v0415300.2, Lj4g3v1987820, Lj0g3v0288489, Lj0g3v0172549, Lj6g3v0179300, Lj4g3v0620480, Lj4g3v1062220, Lj1g3v2100380, Lj2g3v1984690, Lj3g3v2900780, Lj5g3v1498100, Lj0g3v0120779,
Lj1g3v4919870, Lj0g3v0019739, Lj5g3v1872890, Lj5g3v1129670, Lj2g3v3021720, Lj0g3v0146509, Lj0g3v0269619, Lj0g3v0150909, Lj1g3v0448990, Lj2g3v3164010, Lj0g3v0008459, Lj5g3v2302880, Lj1g3v1091040, Lj2g3v0777420, Lj0g3v0185409, Lj3g3v3752320, Lj0g3v0102519, Lj6g3v1693440, Lj3g3v2995910, Lj6g3v1126370, Lj4g3v1617880, Lj1g3v2923000, Lj6g3v1693760, Lj5g3v0409310, Lj0g3v0284099,
Lj2g3v2843050, Lj4g3v1983360, Lj0g3v0177139, Lj6g3v1871540, Lj0g3v0078259, Lj2g3v1985350, Lj3g3v2085930, Lj2g3v0167060, Lj2g3v2414960, Lj0g3v0210249, Lj0g3v0018289, Lj0g3v0196529, Lj6g3v0098640, Lj0g3v0265559, Lj3g3v0828280, Lj2g3v2001870, Lj0g3v0190119, Lj0g3v0074669, Lj0g3v0173599, Lj0g3v0212539, Lj0g3v0188269, Lj4g3v0134610, Lj2g3v0637010, Lj3g3v0948300, Lj2g3v1168800,
Lj1g3v3053730, Lj2g3v1068930, Lj0g3v0000309, Lj5g3v1015530, Lj1g3v3903030, Lj1g3v4920000, Lj0g3v0216289, Lj3g3v3336140, Lj0g3v0168109, Lj0g3v0158759, Lj5g3v2045140, Lj0g3v0045399, Lj6g3v2116840, Lj1g3v1008810, Lj1g3v1756700, Lj0g3v0260089, Lj0g3v0080599, Lj4g3v2214990, Lj0g3v0224649, Lj6g3v0815800, Lj1g3v2173060, Lj0g3v0150159, Lj0g3v0176999, Lj0g3v0036219, Lj0g3v0145389,
Lj0g3v0004369, Lj2g3v0855400, Lj4g3v0451270, Lj3g3v0642540, Lj0g3v0149499, Lj0g3v0258109, Lj6g3v2085670, Lj3g3v0427310, Lj6g3v0647490, Lj3g3v0669070, Lj0g3v0155019, Lj5g3v1999190, Lj4g3v0072340, Lj1g3v1788250, Lj0g3v0024159, Lj0g3v0251279, Lj1g3v1207780, Lj4g3v1614620, Lj2g3v1437110, Lj4g3v0975530, Lj0g3v0070559, Lj0g3v0103509, Lj1g3v4480290, Lj0g3v0084699, Lj2g3v1646620,
Lj0g3v0252579, Lj1g3v4647770, Lj3g3v3639720, Lj1g3v4753250, Lj5g3v2133710, Lj1g3v3314180, Lj5g3v2099690, Lj0g3v0070599, Lj5g3v2045290, Lj5g3v1094990, Lj3g3v0948290, Lj0g3v0008969, Lj6g3v0435110, Lj2g3v0156870, Lj2g3v0435560, Lj3g3v2247010, Lj4g3v0484450, Lj0g3v0256259, Lj4g3v2215270, Lj5g3v1817290, Lj0g3v0154689, Lj4g3v0793260, Lj4g3v1880390, Lj4g3v2618300, Lj4g3v0341120,
Lj0g3v0140949, Lj2g3v2087980, Lj1g3v3904230, Lj4g3v0709680, Lj2g3v1193020, Lj0g3v0021659, Lj5g3v1748170, Lj0g3v0255199, Lj4g3v2288080, Lj0g3v0129749, Lj0g3v0132689, Lj2g3v0360360, Lj0g3v0195489, Lj0g3v0101709, Lj0g3v0135679, Lj2g3v3164160, Lj6g3v2145410, Lj3g3v3639200, Lj0g3v0043329, Lj6g3v0921020, Lj2g3v0658150, Lj4g3v0633240, Lj0g3v0059639, Lj0g3v0189169, Lj4g3v1330060,
Lj0g3v0081819, Lj3g3v2887120, Lj6g3v0819160, Lj0g3v0018969, Lj4g3v1933240, Lj0g3v0278139, Lj0g3v0279689, Lj3g3v3363100, Lj0g3v0172319, Lj4g3v0484920, Lj5g3v0526320, Lj1g3v4241100, Lj1g3v4830270, Lj1g3v4692840, Lj3g3v3639210, Lj1g3v2100360, Lj0g3v0288179, Lj1g3v4919860, Lj1g3v2140830, Lj2g3v0813510, Lj3g3v0787250, Lj4g3v0341130, Lj2g3v2414980, Lj1g3v0898760, Lj3g3v2330760,
Lj0g3v0003529, Lj4g3v1896060, Lj6g3v0466660, Lj3g3v1393750, Lj1g3v5034700, Lj5g3v2113380, Lj3g3v3363130, Lj3g3v3725520, Lj2g3v3318870, Lj0g3v0112189, Lj3g3v2074860, Lj2g3v0737530, Lj2g3v3109790, Lj1g3v3182370, Lj4g3v1410010, Lj3g3v2576230, Lj0g3v0090939, Lj0g3v0232089, Lj0g3v0066379, Lj4g3v1273560, Lj0g3v0039749, Lj3g3v0730130, Lj0g3v0058959, Lj1g3v0639770, Lj4g3v0937760,
Lj1g3v5062750, Lj4g3v1630980, Lj0g3v0136799, Lj4g3v1327500, Lj4g3v0486450, Lj2g3v1984490, Lj0g3v0285349, Lj6g3v1966760, Lj0g3v0041189, Lj4g3v3095010, Lj5g3v1956980, Lj2g3v0178240, Lj4g3v1335310, Lj5g3v0975960, Lj0g3v0229679, Lj4g3v0633310, Lj5g3v0380060, Lj2g3v2013140, Lj0g3v0078959, Lj5g3v1073730, Lj5g3v1849520, Lj2g3v0604270, Lj5g3v1796930, Lj2g3v0738540, Lj1g3v0705140,
Lj1g3v1183470, Lj6g3v0204720, Lj3g3v2055470, Lj0g3v0134159, Lj4g3v2644190, Lj0g3v0134059, Lj0g3v0055029, Lj2g3v3224200, Lj0g3v0275709, Lj5g3v0614600, Lj3g3v1729140, Lj6g3v0057900, Lj0g3v0279699, Lj2g3v1985360, Lj4g3v1561580, Lj4g3v0686460, Lj2g3v0636500, Lj0g3v0150849, Lj2g3v2246180, Lj3g3v2660920, Lj0g3v0280589, Lj3g3v1729060, Lj4g3v2293380, Lj1g3v3646510, Lj6g3v0857640,
Lj6g3v1239590, Lj6g3v0740000, Lj1g3v0244400, Lj2g3v0631960, Lj3g3v1544540, Lj2g3v1226690, Lj1g3v4714080, Lj0g3v0175899, Lj1g3v4241110, Lj2g3v1649130, Lj4g3v2705910, Lj2g3v1659490, Lj0g3v0273959, Lj4g3v1212450, Lj1g3v2404350, Lj4g3v2591450, Lj5g3v0870830, Lj0g3v0023879, Lj2g3v0125060, Lj2g3v1828590, Lj1g3v4447000, Lj2g3v0636580, Lj0g3v0143499, Lj5g3v1533370, Lj1g3v4548980,
Lj3g3v3557180, Lj0g3v0164219, Lj1g3v2942220, Lj0g3v0258979, Lj0g3v0184809, Lj0g3v0015689, Lj0g3v0042779, Lj2g3v2351580, Lj3g3v0394900, Lj0g3v0270169, Lj0g3v0103769, Lj0g3v0000589, Lj2g3v3339350, Lj3g3v2809290, Lj0g3v0188129, Lj2g3v1646650, Lj0g3v0143269, Lj4g3v2501630, Lj3g3v2200270, Lj1g3v0841640, Lj3g3v3617770, Lj3g3v1866040, Lj0g3v0116859, Lj0g3v0240999, Lj5g3v1415360,
Lj0g3v0091899, Lj2g3v1988670, Lj6g3v1693390, Lj1g3v4226620, Lj0g3v0260399, Lj0g3v0106919, Lj0g3v0140939, Lj2g3v1068940, Lj1g3v3441210, Lj2g3v1353620, Lj4g3v0877830, Lj2g3v2088150, Lj1g3v4919990, Lj3g3v0478140, Lj2g3v1550220, Lj0g3v0210229, Lj0g3v0240829, Lj0g3v0127129, Lj2g3v2414990, Lj4g3v1630970, Lj0g3v0260389, Lj2g3v1647820, Lj0g3v0254839, Lj5g3v1207990, Lj1g3v2609250,
Lj0g3v0014829, Lj1g3v4446820, Lj0g3v0168919, Lj1g3v3906730, Lj1g3v0084890, Lj0g3v0202489, Lj2g3v3150890, Lj0g3v0154649, Lj3g3v2703580, Lj4g3v1153110, Lj4g3v0450070, Lj0g3v0080749, Lj3g3v1131090, Lj0g3v0207039, Lj5g3v0615280, Lj1g3v5062460, Lj2g3v1196510, Lj4g3v1881370, Lj3g3v1931860, Lj2g3v2760040, Lj1g3v1756690, Lj1g3v3530550, Lj0g3v0237179, Lj0g3v0281119, Lj0g3v0132699,
Lj1g3v0318300, Lj2g3v0798840, Lj4g3v0244050, Lj0g3v0045749, Lj0g3v0018469, Lj3g3v3213280, Lj0g3v0285339, Lj0g3v0145299, Lj4g3v0486270, Lj0g3v0146929, Lj0g3v0258859, Lj0g3v0042129, Lj0g3v0287649, Lj1g3v2162820, Lj5g3v2298020, Lj4g3v2963510, Lj1g3v3608460, Lj0g3v0235399, Lj4g3v1335160, Lj0g3v0215739, Lj0g3v0096269, Lj0g3v0211049, Lj1g3v4287650, Lj6g3v0524040, Lj1g3v4288760,
Lj6g3v0574870, Lj4g3v1604480, Lj2g3v1024300, Lj3g3v3639730, Lj2g3v1034700, Lj2g3v1509430, Lj2g3v1034710, Lj6g3v0647560, Lj5g3v1015440, Lj5g3v1927260, Lj0g3v0142869, Lj5g3v0483850

Regulon: Lj3g3v1075120 targets
